4-aminobutanoate degradation in Hippolais icterina

Class: Amino-acid degradation. Proteins placed by automatic annotation (unreviewed entries).

Member: succinate-semialdehyde dehydrogenase (NAD(+)) (EC 1.2.1.24); succinate-semialdehyde dehydrogenase [NAD(P)(+)] (EC 1.2.1.16). Genes: Aldh5a1 (HIPICT_R14340, A0A7L2M5T1)
  succinate semialdehyde + NAD(+) + H2O = succinate + NADH + 2 H(+) [RHEA:13217]
